Cell wall organisation > hemicellulose > heteromannan > biosynthesis > mannan synthase activities > mannan synthase (CSLA)
Vaccinium macrocarpon, MapMan bin assignment (PLAZA 5.0)

Identifier: 21.2.3.1.1.1
Parent bin: Cell wall organisation > hemicellulose > heteromannan > biosynthesis > mannan synthase activities

Genes assigned to this bin (3):
- vmacro03281
- vmacro07220
- vmacro07375
